A KEGG organism pathway
Organism: Natronomonas moolapensis (Prokaryotes > Archaea > Methanobacteriota > Natronomonas)
Derived from the reference map by orthology, which does not show that the pathway is active here.

Reactions:
- D-Glucose 1-phosphate => dTDP-glucose. dTTP + D-Glucose 1-phosphate <=> Diphosphate + dTDP-glucose (R02328, EC 2.7.7.24). Catalysed by glucose-1-phosphate thymidylyltransferase: graD (Nmlp_1425), aglF (Nmlp_3551).
- D-Glucose 1-phosphate <=> D-Glucose 6-phosphate (R08639, EC 5.4.2.2). Catalysed by phosphomannomutase / phosphoglucomutase: pmm1 (Nmlp_3281).
- 1D-myo-Inositol 3-phosphate => myo-Inositol. 1D-myo-Inositol 3-phosphate + H2O <=> myo-Inositol + Orthophosphate (R01187, EC 3.1.3.25). Catalysed by myo-inositol-1(or 4)-monophosphatase: suhB (Nmlp_2801).

This pathway is Streptomycin biosynthesis - Natronomonas moolapensis.
KEGG pathway nmo00521
Class: Metabolism > Biosynthesis of other secondary metabolites

Streptomycin is an aminocyclitol-aminoglycoside antibiotic produced by Streptomyces griseus. Streptomycin consists of aminocyclitol (streptidine), 6-deoxyhexose (streptose), and N-methyl-L-glucosamine moieties, which are formed by independent biosynthetic pathways. All of the moieties are derived from D-glucose. The streptidine moiety is synthesized via myo-inositol, which is then oxidized at C-1 and transaminated to give scyllo-inosamine. After phosphorylation, the compound is transamidinated by arginine. The same procedure is repeated at the C-3 position. The streptose moiety is made from D-glucose via a dTDP-glucose pathway. The exact biosynthetic route for the N-methyl-L-glucosamine moiety is unknown, though the biosynthetic gene cluster have been proposed.
